# Bacterial secretion system - Mycoplasmopsis arginini
KEGG pathway marg03070
Organism: Mycoplasmopsis arginini (Prokaryotes > Bacteria > Mycoplasmatota > Mycoplasmopsis)
Genes are placed on KEGG's reference pathway by orthology. The organism may not use every step.
Class: Environmental Information Processing > Membrane transport

Gram-negative bacteria secrete a wide range of proteins whose functions include biogenesis of organelles, such as pilli and flagella, nutrient acquisition, virulence, and efflux of drugs and other toxins. Six distinct secretion systems have been shown to mediate protein export through the inner and outer membranes of Gram-negative bacteria. These pathways are highly conserved throughout the Gram-negative bacterial species. In Gram-positive bacteria, secreted proteins are commonly translocated across the single membrane by the Sec pathway or the two-arginine (Tat) pathway.

## Genes
- secDF (MARG145_0056): protein-export membrane protein [K12257]
- secE (MARG145_0288): hypothetical protein [K03073]
- secY (MARG145_0178): preprotein translocase secY subunit [K03076]
- yidC (MARG145_0590): hypothetical protein [K03217]
- secA (MARG145_0690): preprotein translocase SecA subunit [K03070; EC 7.4.2.8]
- ftsY (MARG145_0461): cell division protein FtsY-like protein [K03110]
- ffh (MARG145_0113): signal recognition particle protein [K03106; EC 3.6.5.4]
